Organism: Gossypium raimondii

Inferred computationally, by protein orthology, from the curated rice pathway; names of forms and residue numbers follow that pathway's proteins.

Steps in order:

Step 1: Ent-kaurene oxidase
ent-kaur-16-ene + O2 + NADPH + H+ -> H2O + NADP+ + ent-kaur-16-en-19-ol
Location: cytosol
Where:
  ent-kaur-16-ene = ent-kaurene
Leads to: step 2

Step 2: ent-kaur-16-en-19-ol+NADPH+H++O2->ent-kaur-16-en-19-al+NADP++H2O
ent-kaur-16-en-19-ol + NADPH + H+ + O2 -> ent-kaur-16-en-19-al + NADP+ + H2O
Location: cytosol
Leads to: step 3

Step 3: ent-kaur-16-en-19-al+NADPH+H++O2->ent-kaurenoate+NADP++H2O
ent-kaur-16-en-19-al + NADPH + H+ + O2 -> ent-kaurenoate + NADP+ + H2O
Location: cytosol
Catalysed by: Ent-kaurene oxidase [endoplasmic reticulum membrane], ent-kaurene oxidase activity (EC 1.14.14.86)
Where:
  ent-kaurenoate = ent-kaur-16-en-19-oic acid
  Ent-kaurene oxidase = any of Homologues of ent-kaurene oxidase
  Homologues of ent-kaurene oxidase = any of B456_009G207500, LOC105774074
Leads to: step 4

Step 4: Ent-kaurenoic acid oxidase
ent-kaurenoate + O2 + NADPH + H+ -> ent-7-alpha-hydroxykaurenoate + H2O + NADP+
Location: cytosol
Catalysed by: Homologues of Ent-kaurenoic acid oxidase (LOC_OS06G02019.1), ent-kaurenoic acid monooxygenase activity (EC 1.14.14.107)
Where:
  ent-7-alpha-hydroxykaurenoate = ent-7alpha-hydroxykaur-16-en-19-oic acid
  Homologues of Ent-kaurenoic acid oxidase (LOC_OS06G02019.1) = any of B456_013G013700, LOC105772884
Leads to: step 5

Step 5: ent-7-alpha-hydroxykaurenoate+NADPH+H++O2->GA12-aldehyde+NADP++H2O
ent-7-alpha-hydroxykaurenoate + NADPH + H+ + O2 -> GA12-aldehyde + NADP+ + H2O
Location: cytosol
Catalysed by: Homologues of Ent-kaurenoic acid oxidase (LOC_OS06G02019.1), obsolete ent-7-alpha-hydroxykaurenoate oxidase activity
Where:
  GA12-aldehyde = gibberellin A12 aldehyde
Leads to: step 6

Step 6: GA12-aldehyde+NADPH+O2->GA12+NADP++H2O
GA12-aldehyde + NADPH + H+ + O2 -> GA12 + NADP+ + H2O
Location: cytosol
Catalysed by: Homologues of Ent-kaurenoic acid oxidase (LOC_OS06G02019.1), obsolete gibberellin 12-aldehyde oxidase activity
Where:
  GA12 = gibberellin A12

Genes (4): B456_009G207500, B456_013G013700, LOC105772884, LOC105774074

These steps make up the pathway: GA12 biosynthesis
Plant Reactome R-GRA-1119557; GO: gibberellin 12 biosynthetic process (GO:0033470)

Parent pathway: Hormone signaling, transport, and metabolism